Polypeptide chain elongation in Tranquillimonas alkanivorans

Class: Protein biosynthesis. Proteins placed by automatic annotation (unreviewed entries).

Other members. Genes: efp (SAMN04488047_102193, A0A1I5MBK7)
